Pathway: Streptomycin biosynthesis - Chitinophaga filiformis
KEGG pathway cfil00521
Organism: Chitinophaga filiformis (Prokaryotes > Bacteria > Bacteroidota > Chitinophaga)
The steps and any description are KEGG's general ones. This genome's genes are matched to them by orthology.
Class: Metabolism > Biosynthesis of other secondary metabolites

Streptomycin is an aminocyclitol-aminoglycoside antibiotic produced by Streptomyces griseus. Streptomycin consists of aminocyclitol (streptidine), 6-deoxyhexose (streptose), and N-methyl-L-glucosamine moieties, which are formed by independent biosynthetic pathways. All of the moieties are derived from D-glucose. The streptidine moiety is synthesized via myo-inositol, which is then oxidized at C-1 and transaminated to give scyllo-inosamine. After phosphorylation, the compound is transamidinated by arginine. The same procedure is repeated at the C-3 position. The streptose moiety is made from D-glucose via a dTDP-glucose pathway. The exact biosynthetic route for the N-methyl-L-glucosamine moiety is unknown, though the biosynthetic gene cluster have been proposed.

[dTDP-L-Rha biosynthesis, Glc-1P => dTDP-L-Rha (module M00793, complete in this genome)]
1. D-Glucose 1-phosphate => dTDP-glucose. dTTP + D-Glucose 1-phosphate <=> Diphosphate + dTDP-glucose (R02328, EC 2.7.7.24). Catalysed by glucose-1-phosphate thymidylyltransferase: MYF79_32350, rfbA (MYF79_01000).
2. dTDP-glucose => dTDP-4-oxo-6-deoxy-D-glucose. dTDP-glucose <=> dTDP-4-oxo-6-deoxy-D-glucose + H2O (R06513, EC 4.2.1.46). Catalysed by dTDP-glucose 4,6-dehydratase: rfbB (MYF79_07595), MYF79_07600.
3. dTDP-4-oxo-6-deoxy-D-glucose <=> dTDP-4-dehydro-beta-L-rhamnose (R06514, EC 5.1.3.13). Catalysed by dTDP-4-dehydrorhamnose 3,5-epimerase: rfbC (MYF79_07590).
4. dTDP-4-dehydro-beta-L-rhamnose => dTDP-L-rhamnose. dTDP-L-rhamnose + NADP+ <=> dTDP-4-dehydro-beta-L-rhamnose + NADPH + H+ (R02777, EC 1.1.1.133). Catalysed by dTDP-4-dehydrorhamnose reductase: MYF79_05415, rfbD (MYF79_07585), MYF79_11465.

[Further reactions]
D-Glucose 1-phosphate <=> D-Glucose 6-phosphate (R08639, EC 5.4.2.2). Catalysed by phosphoglucomutase: MYF79_25495.
D-Glucose 6-phosphate <=> 1D-myo-Inositol 3-phosphate (R07324, EC 5.5.1.4). Catalysed by myo-inositol-1-phosphate synthase: MYF79_11910.
1D-myo-Inositol 3-phosphate => myo-Inositol. 1D-myo-Inositol 3-phosphate + H2O <=> myo-Inositol + Orthophosphate (R01187, EC 3.1.3.25). Catalysed by myo-inositol-1(or 4)-monophosphatase: MYF79_27790, MYF79_05110.
D-Glucose => D-Glucose 6-phosphate. ATP + D-Glucose <=> ADP + D-Glucose 6-phosphate (R00299, EC 2.7.1.2). Catalysed by glucokinase: MYF79_28720.

[Compounds on the reference map, across all species]
D-Glucose; D-Glucose 6-phosphate; D-Glucose 1-phosphate; myo-Inositol; Streptomycin; dTDP-4-dehydro-beta-L-rhamnose; 2,4,6/3,5-Pentahydroxycyclohexanone; dTDP-glucose; Streptidine 6-phosphate; Streptomycin 6-phosphate; 1-Amino-1-deoxy-scyllo-inositol; Dihydrostreptomycin 6-phosphate; 1-Amino-1-deoxy-scyllo-inositol 4-phosphate; 1-Guanidino-1-deoxy-scyllo-inositol 4-phosphate; 1D-1-Guanidino-3-amino-1,3-dideoxy-scyllo-inositol; dTDP-L-rhamnose; dTDP-L-dihydrostreptose; 1D-myo-Inositol 3-phosphate; 1-Guanidino-1-deoxy-scyllo-inositol; 1D-1-Guanidino-1-deoxy-3-dehydro-scyllo-inositol; O-(1->4)-alpha-L-Dihydrostreptosyl-streptidine 6-phosphate; NDP-N-methyl-L-glucosamine; N1-Amidinostreptamine 6-phosphate; dTDP-4-oxo-6-deoxy-D-glucose

[Modules complete in this genome]
dTDP-L-Rha biosynthesis, Glc-1P => dTDP-L-Rha (M00793)

[Related pathways]
Polyketide sugar unit biosynthesis
